L-threonine biosynthesis in Saccharomyces pastorianus

Class: Amino-acid biosynthesis. Proteins placed by automatic annotation (unreviewed entries).

Sub-pathway: L-threonine from L-aspartate
Step 2 of 5: aspartate-semialdehyde dehydrogenase (EC 1.2.1.11). Genes: HOM2_1 (GRS66_000897, A0A6C1DP78), HOM2_2 (GRS66_005957, A0A6C1E2J4)
  L-aspartate 4-semialdehyde + phosphate + NADP(+) = 4-phospho-L-aspartate + NADPH + H(+) [RHEA:24284]
Step 3 of 5: homoserine dehydrogenase (EC 1.1.1.3). Genes: HOM6_1 (GRS66_002921, A0A6C1DU69), HOM6_2 (GRS66_008845, A0A6C1EA67)
  L-homoserine + NADP(+) = L-aspartate 4-semialdehyde + NADPH + H(+) [RHEA:15761]
Step 4 of 5: homoserine kinase (EC 2.7.1.39). Genes: THR1_1 (GRS66_002175, A0A6C1DSM0), THR1_2 (GRS66_010713, A0A6C1EG08)
  L-homoserine + ATP = O-phospho-L-homoserine + ADP + H(+) [RHEA:13985]
Step 5 of 5: threonine synthase (EC 4.2.3.1). Genes: THR4 (GRS66_006425, A0A6C1E5C3)
  O-phospho-L-homoserine + H2O = L-threonine + phosphate [RHEA:10840]
